Organism: Pseudoclostridium thermosuccinogenes DSM 5807, genome GCF_002896855.1 (Clostridia); 1 of 2 orthologous groups of one pathway present.

- AdhE, Succinate-semialdehyde dehydrogenase (COG1012; EC 1.2.1.16): CDO33_RS01315 (WP_103081737.1, 878 aa)
  (1) succinate semialdehyde + NADP(+) + H2O = succinate + NADPH + 2 H(+). (2) succinate semialdehyde + NAD(+) + H2O = succinate + NADH + 2 H(+)
Not found in this genome: PutA (COG0506)

Pathway or system: Proline degradation.
